Pathway: ECM-receptor interaction - Lingula anatina
KEGG pathway lak04512
Organism: Lingula anatina (Eukaryotes > Animals > other Protostomes > Brachiopoda)
The steps and any description are KEGG's general ones. This genome's genes are matched to them by orthology.
Class: Environmental Information Processing > Signaling molecules and interaction

## Interactions and regulation (reference wiring, genes placed by orthology)
106150785 [COL1A] group (106150785 [COL1A], 106151324 [COL1A], 106176182 [COL1A], 106178221 [COL1A], 106150587 [COL2A], 106152534 [COL2A], 106168812 [COL2A], 106169060 [COL4A], 106172323 [COL4A], 106173724 [COL4A], 106177183 [COL4A], 106177184 [COL4A], LOC106173996, LOC106176979, LOC106168489) activates 106166147 [ITGB1].
106175157 [LAMC1] group (106175157 [LAMC1], LOC106175158, 106161546 [LAMB1], LOC106162375, 106163871 [LAMA1_2], 106172541 [LAMA3_5], 106175565 [LAMA3_5]) activates 106166147 [ITGB1].
106150785 [COL1A] group activates 106166147 [ITGB1].
106175157 [LAMC1] group activates 106166147 [ITGB1].
The complex of LOC106173139 + LOC106173621/106179918 [FRAS1] activates the complex of LOC106165193 + 106166147 [ITGB1].
106175157 [LAMC1] group activates 106166147 [ITGB1].
106161878 [RELN] group (106161878 [RELN], 106174783 [RELN], LOC106177362, 112042721 [RELN]) activates 106166147 [ITGB1].
106176517 [THBS2S] activates 106166147 [ITGB1].
106150785 [COL1A] group activates 106166147 [ITGB1].
106150785 [COL1A] group activates 106166147 [ITGB1].
106175157 [LAMC1] group activates 106166147 [ITGB1].
106175157 [LAMC1] group activates LOC106159819.
106150785 [COL1A] group activates 106166147 [ITGB1].
106150785 [COL1A] group activates 106166147 [ITGB1].
106175157 [LAMC1] group activates 106166147 [ITGB1].
106175157 [LAMC1] group activates 106173291 [DAG1].
106175157 [LAMC1] group activates 106166147 [ITGB1].
106159516 [HMMR] is linked to Hyaluronic acid via Hyaluronic acid.

## Genes
106150785: collagen alpha-2(XI) chain [K06236]
106151324: collagen alpha-1(I) chain-like [K06236]
106176182: collagen alpha-1(I) chain [K06236]
106178221: collagen alpha-2(I) chain [K06236]
106150587: collagen alpha-1(I) chain [K19719]
106152534: fibril-forming collagen alpha chain-like [K19719]
106168812: fibril-forming collagen alpha chain isoform X1 [K19719]
106169060: uncharacterized protein LOC106169060 [K06237]
106172323: collagen alpha-5(IV) chain [K06237]
106173724: collagen alpha-5(IV) chain-like [K06237]
106177183: collagen alpha-5(IV) chain [K06237]
106177184: collagen alpha-2(IV) chain isoform X1 [K06237]
LOC106173996 (106173996): uncharacterized protein LOC106173996 isoform X1 [K06238]
LOC106176979 (106176979): uncharacterized protein LOC106176979 isoform X1 [K06238]
LOC106168489 (106168489): collagen alpha-1(I) chain isoform X1 [K08131]
106163871: laminin subunit alpha-2 isoform X1 [K05637]
106172541: laminin subunit alpha isoform X1 [K06240]
106175565: laminin-like protein lam-2 [K06240]
106161546: laminin subunit beta-1-like [K05636]
LOC106162375 (106162375): laminin subunit beta-1 isoform X1 [K05636]
106175157: laminin subunit gamma-1-like [K05635]
LOC106175158 (106175158): laminin subunit gamma-1 [K05635]
106161878: reelin-like [K06249; EC 3.4.21.-]
106174783: reelin-like [K06249; EC 3.4.21.-]
LOC106177362 (106177362): reelin-like [K06249; EC 3.4.21.-]
112042721: reelin-like [K06249; EC 3.4.21.-]
106176517: cartilage oligomeric matrix protein-like [K04659]
LOC106173621 (106173621): extracellular matrix protein FRAS1 [K23379]
106179918: extracellular matrix protein FRAS1-like [K23379]
LOC106173139 (106173139): FRAS1-related extracellular matrix protein 1 isoform X1 [K23380]
LOC106158252 (106158252): integrin alpha-4 [K06483]
LOC106165193 (106165193): integrin alpha-8 [K06584]
106166147: integrin beta-PS [K05719]
LOC106159819 (106159819): synaptic vesicle glycoprotein 2C-like [K06258]
106173291: dystroglycan isoform X1 [K06265]
106159516: hyaluronan mediated motility receptor [K06267]
